Organism: Marchantia polymorpha
Source: MapMan bin assignment (PLAZA 5.0)

Genes assigned to this bin (1):
- Mapoly0123s0021

MapMan bin: RNA biosynthesis > RNA polymerase III-dependent transcription > TFIIIe transcription factor complex > component RPC31
Identifier: 15.4.5.3
Parent bin: RNA biosynthesis > RNA polymerase III-dependent transcription > TFIIIe transcription factor complex
